A KEGG organism pathway
Organism: Myotis brandtii (Brandt's bat) (Eukaryotes > Animals > Mammals > Chiroptera)
Derived from the reference map by orthology, which does not show that the pathway is active here.

## Genes
  IDE (102263187): insulin degrading enzyme [K01408; EC 3.4.24.56]
  102239131: tumor necrosis factor receptor superfamily member 14-like [K05152]
  102252519: tumor necrosis factor receptor superfamily member 14 [K05152]
  102256291: tumor necrosis factor receptor superfamily member 14 [K05152]
  102258079: tumor necrosis factor receptor superfamily member 14-like [K05152]
  TNFRSF14 (106726937): TNF receptor superfamily member 14 [K05152]
  NECTIN1 (102255522): nectin cell adhesion molecule 1 [K06081]
  ITGA5 (102255900): integrin subunit alpha 5 [K06484]
  ITGB3 (102242014): integrin subunit beta 3 [K06493]
  NECTIN2 (102260086): nectin cell adhesion molecule 2 [K06531]
  IGF2R (102262413): insulin like growth factor 2 receptor [K06564]
  PILRA (102244189): paired immunoglobulin-like type 2 receptor [K15411]
  102248994: paired immunoglobulin-like type 2 receptor [K15411]

This pathway is Virion - Herpesvirus - Myotis brandtii (Brandt's bat).
KEGG pathway myb03266
Class: Genetic Information Processing > Information processing in viruses
